A KEGG organism pathway
Organism: Mucilaginibacter sabulilitoris (Prokaryotes > Bacteria > Bacteroidota > Mucilaginibacter)
Genes are placed on KEGG's reference pathway by orthology. The organism may not use every step.

## Genes
- SNE25_11790: RNA polymerase sigma factor RpoD/SigA [K03086]
- SNE25_15820: RNA polymerase sigma factor RpoD/SigA [K03086]
- SNE25_19895: sigma-70 family RNA polymerase sigma factor [K03086]
- SNE25_28395: RNA polymerase sigma factor RpoD/SigA [K03086]
- rpoN (SNE25_14760): RNA polymerase factor sigma-54 [K03092]

This pathway is Flagellar assembly - Mucilaginibacter sabulilitoris.
KEGG pathway msab02040
Class: Cellular Processes > Cell motility
